Ribosome 30S subunit in Owenweeksia hongkongensis DSM 17368

Genome GCF_000236705.1 (Bacteroidota); 21 of 21 orthologous groups present.

- RpsA, Ribosomal protein S1 (COG0539): OWEHO_RS15265 (WP_014203393.1, 678 aa)
- RpsB, Ribosomal protein S2 (COG0052): OWEHO_RS09800 (WP_014202321.1, 260 aa)
- RpsC, Ribosomal protein S3 (COG0092): OWEHO_RS15140 (WP_014203367.1, 242 aa)
- RpsD, Ribosomal protein S4 or related protein (COG0522): OWEHO_RS15230 (WP_014203386.1, 201 aa)
- RpsE, Ribosomal protein S5 (COG0098): OWEHO_RS15195 (WP_014203378.1, 174 aa)
- RpsF, Ribosomal protein S6 (COG0360): OWEHO_RS02770 (WP_014200937.1, 111 aa)
- RpsG, Ribosomal protein S7 (COG0049): OWEHO_RS15095 (WP_014203358.1, 158 aa)
- RpsH, Ribosomal protein S8 (COG0096): OWEHO_RS15180 (WP_014203375.1, 133 aa)
- RpsI, Ribosomal protein S9 (COG0103): OWEHO_RS09805 (WP_014202322.1, 128 aa)
- RpsJ, Ribosomal protein S10 (COG0051): OWEHO_RS15105 (WP_014203360.1, 101 aa)
- RpsK, Ribosomal protein S11 (COG0100): OWEHO_RS15225 (WP_014203385.1, 131 aa)
- RpsL, Ribosomal protein S12 (COG0048): OWEHO_RS15090 (WP_014203357.1, 126 aa)
- RpsM, Ribosomal protein S13 (COG0099): OWEHO_RS15220 (WP_014203384.1, 125 aa)
- RpsN, Ribosomal protein S14 (COG0199): OWEHO_RS15175 (WP_014203374.1, 89 aa)
- RpsO, Ribosomal protein S15P/S13E (COG0184): OWEHO_RS07465 (WP_014201863.1, 89 aa)
- RpsP, Ribosomal protein S16 (COG0228): OWEHO_RS15670 (WP_014203470.1, 181 aa)
- RpsQ, Ribosomal protein S17 (COG0186): OWEHO_RS15155 (WP_014203370.1, 87 aa)
- RpsR, Ribosomal protein S18 (COG0238): OWEHO_RS02775 (WP_014200938.1, 95 aa)
- RpsS, Ribosomal protein S19 (COG0185): OWEHO_RS15130 (WP_014203365.1, 93 aa)
- RpsT, Ribosomal protein S20 (COG0268): OWEHO_RS15520 (WP_014203440.1, 83 aa)
- RpsU, Ribosomal protein S21 (COG0828): OWEHO_RS07320 (WP_014201832.1, 63 aa)
